EMBL GEMs Paenibacillus apiarius NRRL B 23460: Anaplerotic Reactions
Organism: Paenibacillus apiarius NRRL B 23460
4 reactions and 5 genes.
The model file names no subsystems; reactions are grouped by the subsystem or pathway that their identifiers have in BiGG, VMH, KEGG or MetaCyc, so a group may be only a fragment of its pathway.

1. Isocitrate lyase, EC 4.1.3.1
   Isocitrate → Glyoxylate + Succinate  (cytosol)
   Genes: WP_087435842.1

2. Malic enzyme (NADP), EC 1.1.1.40
   L-Malate + NADP+ → CO2 + NADPH + Pyruvate  (cytosol)
   Genes: WP_087432473.1

3. Inorganic diphosphatase, EC 3.6.1.1
   H2O + Diphosphate → H+ + 2 Phosphate  (cytosol)
   Genes: JSQ80_RS06940 [WP_087431923_1] or JSQ80_RS03465 [WP_087435214_1]

4. Phosphoenolpyruvate carboxylase, EC 4.1.1.31
   CO2 + H2O + Phosphoenolpyruvate → H+ + Oxaloacetate + Phosphate  (cytosol)
   Genes: WP_087431857.1

Genes: WP_087435842.1, WP_087432473.1, JSQ80_RS06940, JSQ80_RS03465, WP_087431857.1